Organism: Blumeria hordei DH14. Proteins placed by automatic annotation (unreviewed entries).

Member: triose-phosphate isomerase (EC 5.3.1.1). Genes: BGHDH14_bgh00035 (N1JP59)
  D-glyceraldehyde 3-phosphate = dihydroxyacetone phosphate [RHEA:18585]
Member: phosphoenolpyruvate carboxykinase (ATP) (EC 4.1.1.49). Genes: BGHDH14_bgh06596 (N1J6G3)
  oxaloacetate + ATP = phosphoenolpyruvate + ADP + CO2 [RHEA:18617]
Member: pyruvate carboxylase (EC 6.4.1.1). Genes: BGHDH14_bgh00049 (N1JB54)
  hydrogencarbonate + pyruvate + ATP = oxaloacetate + ADP + phosphate + H(+) [RHEA:20844]

Pathway: gluconeogenesis (carbohydrate biosynthesis) in Blumeria hordei DH14.
